Pyridoxal 5'-phosphate salvage in Acinetobacter larvae

Class: Cofactor metabolism. Proteins placed by automatic annotation (unreviewed entries).

Sub-pathway: pyridoxal 5'-phosphate from pyridoxine 5'-phosphate
Step 1 of 1: pyridoxal 5'-phosphate synthase (EC 1.4.3.5). Genes: pdxH (BFG52_15685, A0A1B2M367)
  pyridoxine 5'-phosphate + O2 = pyridoxal 5'-phosphate + H2O2 [RHEA:15149]
  pyridoxamine 5'-phosphate + O2 + H2O = pyridoxal 5'-phosphate + H2O2 + NH4(+) [RHEA:15817]
